S-adenosyl-L-methionine biosynthesis in Methylogaea oryzae

Class: Amino-acid biosynthesis. Proteins placed by automatic annotation (unreviewed entries).

Sub-pathway: S-adenosyl-L-methionine from L-methionine
Step 1 of 1: methionine adenosyltransferase (EC 2.5.1.6). Genes: metK (MoryE10_27620, A0A8D4VQX5)
  L-methionine + ATP + H2O = S-adenosyl-L-methionine + phosphate + diphosphate [RHEA:21080]
